Protoporphyrin-IX biosynthesis in Desulfonauticus submarinus

Class: Porphyrin-containing compound metabolism. Proteins placed by automatic annotation (unreviewed entries).

Sub-pathway: 5-aminolevulinate from L-glutamyl-tRNA(Glu)
Step 1 of 2: glutamyl-tRNA reductase (EC 1.2.1.70). Genes: hemA (SAMN04488516_11114, A0A1H0F763)
  (S)-4-amino-5-oxopentanoate + tRNA(Glu) + NADP(+) = L-glutamyl-tRNA(Glu) + NADPH + H(+) [RHEA:12344]
Step 2 of 2: glutamate-1-semialdehyde 2,1-aminomutase (EC 5.4.3.8). Genes: hemL (SAMN04488516_10699, A0A1H0E2L1)
  (S)-4-amino-5-oxopentanoate = 5-aminolevulinate [RHEA:14265]

Sub-pathway: coproporphyrinogen-III from 5-aminolevulinate
Step 1 of 4: porphobilinogen synthase (EC 4.2.1.24). Genes: SAMN04488516_1059 (A0A1H0DGS2)
  2 5-aminolevulinate = porphobilinogen + 2 H2O + H(+) [RHEA:24064]
Step 2 of 4: hydroxymethylbilane synthase (EC 2.5.1.61). Genes: hemC (SAMN04488516_10411, A0A1H0D3B1)
  4 porphobilinogen + H2O = hydroxymethylbilane + 4 NH4(+) [RHEA:13185]
